One subsystem of AGORA2 Paeniclostridium sordellii W2967, a genome-scale metabolic model of Paeniclostridium sordellii W2967, version 2.01: 4 reactions and 5 genes.
Reactions are grouped by the subsystem they have in other AGORA2 strains.

1. Dimethylallyltranstransferase, EC 2.5.1.1
   Dimethylallyl diphosphate + Isopentenyl diphosphate -> Geranyl diphosphate + Diphosphate  (cytoplasm)
   Genes: Paeniclostridium_sordellii_W2967__.RAST.CDS.2010 and unknown genes

2. Geranyltranstransferase, EC 2.5.1.10
   Geranyl diphosphate + Isopentenyl diphosphate -> Farnesyl diphosphate + Diphosphate  (cytoplasm)
   Genes: unknown genes and Paeniclostridium_sordellii_W2967__.RAST.CDS.2010

3. Farnesyltranstransferase, EC 2.5.1.29
   Farnesyl diphosphate + Isopentenyl diphosphate -> 2-trans,6-trans,10-trans-geranylgeranyl diphosphate(3-) + Diphosphate  (cytoplasm)
   Genes: Paeniclostridium_sordellii_W2967__.RAST.CDS.2630 or Paeniclostridium_sordellii_W2967__.RAST.CDS.2552

4. Farnesyltranstransferase (Trans, Trans, Cis-Geranylgeranyl Diphosphate-Generating), EC 2.5.1.-
   Farnesyl diphosphate + Isopentenyl diphosphate -> Diphosphate + trans,trans,cis-Geranylgeranyl diphosphate  (cytoplasm)
   Genes: Paeniclostridium_sordellii_W2967__.RAST.CDS.1869 or Paeniclostridium_sordellii_W2967__.RAST.CDS.2313

Subsystem: Cholesterol metabolism